Pathway: Pyrimidine metabolism - Haloferax denitrificans MBLA0123
KEGG pathway hdr00240
Organism: Haloferax denitrificans MBLA0123
Derived from the reference map by orthology, which does not show that the pathway is active here.
Only part of this genome's gene assignments is listed here.
Class: Metabolism > Nucleotide metabolism

[Reactions]
Orotate + 5-Phospho-alpha-D-ribose 1-diphosphate <=> Orotidine 5'-phosphate. Orotidine 5'-phosphate + Diphosphate <=> Orotate + 5-Phospho-alpha-D-ribose 1-diphosphate (R01870, EC 2.4.2.10). Catalysed by orotate phosphoribosyltransferase: pyrE (ACOZ39_00715).
dTMP => dTDP. ATP + dTMP <=> ADP + dTDP (R02094, EC 2.7.4.9). Catalysed by dTMP kinase: tmk (ACOZ39_11270).
UMP => Uridine. UMP + H2O <=> Uridine + Orthophosphate (R00963, EC 3.1.3.5). Catalysed by 5'/3'-nucleotidase: surE (ACOZ39_05670), surE (ACOZ39_17465).
Uridine => UMP. ATP + Uridine <=> ADP + UMP (R00964, EC 2.7.1.48). Catalysed by uridine kinase: udk (ACOZ39_08445).
Uridine => UMP. UTP + Uridine <=> UDP + UMP (R00967). Catalysed by uridine kinase: udk.
Uridine => UMP. GTP + Uridine <=> GDP + UMP (R00968, EC 2.7.1.48). Catalysed by uridine kinase: udk.
Uridine => UMP. ITP + Uridine <=> IDP + UMP (R00970). Catalysed by uridine kinase: udk.
Uridine => UMP. dGTP + Uridine <=> dGDP + UMP (R01880). Catalysed by uridine kinase: udk.
Uridine => UMP. dTTP + Uridine <=> dTDP + UMP (R02097). Catalysed by uridine kinase: udk.
Uridine => UMP. dCTP + Uridine <=> dCDP + UMP (R02327). Catalysed by uridine kinase: udk.
Uridine => UMP. dUTP + Uridine <=> dUDP + UMP (R02332). Catalysed by uridine kinase: udk.
dUMP => dUDP. ATP + dUMP <=> ADP + dUDP (R02098, EC 2.7.4.9). Catalysed by dTMP kinase: tmk.
dUMP => Deoxyuridine. dUMP + H2O <=> Deoxyuridine + Orthophosphate (R02102, EC 3.1.3.5). Catalysed by 5'/3'-nucleotidase: surE.
dTMP => Thymidine. dTMP + H2O <=> Thymidine + Orthophosphate (R01569, EC 3.1.3.5). Catalysed by 5'/3'-nucleotidase: surE.
Cytidine => CMP. ATP + Cytidine <=> ADP + CMP (R00513, EC 2.7.1.48). Catalysed by uridine kinase: udk.
CMP => Cytidine. CMP + H2O <=> Cytidine + Orthophosphate (R00511, EC 3.1.3.5). Catalysed by 5'/3'-nucleotidase: surE.
Cytidine => CMP. UTP + Cytidine <=> UDP + CMP (R00516). Catalysed by uridine kinase: udk.
dCMP => Deoxycytidine. dCMP + H2O <=> Deoxycytidine + Orthophosphate (R01664, EC 3.1.3.5). Catalysed by 5'/3'-nucleotidase: surE.
Deoxycytidine => Deoxyuridine. Deoxycytidine + H2O <=> Deoxyuridine + Ammonia (R02485, EC 3.5.4.5). Catalysed by cytidine deaminase: cdd (ACOZ39_07045).
dCTP => dUTP. dCTP + H2O <=> dUTP + Ammonia (R02325, EC 3.5.4.13). Catalysed by dCTP deaminase: dcd (ACOZ39_02285).
Cytidine => CMP. GTP + Cytidine <=> GDP + CMP (R00517, EC 2.7.1.48). Catalysed by uridine kinase: udk.
Cytidine => CMP. dATP + Cytidine <=> dADP + CMP (R01548). Catalysed by uridine kinase: udk.
Cytidine => Uridine. Cytidine + H2O <=> Uridine + Ammonia (R01878, EC 3.5.4.5). Catalysed by cytidine deaminase: cdd.
Cytidine => CMP. dGTP + Cytidine <=> dGDP + CMP (R02091). Catalysed by uridine kinase: udk.
Cytidine => CMP. dCTP + Cytidine <=> dCDP + CMP (R02371). Catalysed by uridine kinase: udk.
Cytidine => CMP. dUTP + Cytidine <=> dUDP + CMP (R02372). Catalysed by uridine kinase: udk.
3'-UMP => Uridine. 3'-UMP + H2O <=> Uridine + Orthophosphate (R01877, EC 3.1.3.6). Catalysed by 5'/3'-nucleotidase: surE.
3'-CMP => Cytidine. 3'-CMP + H2O <=> Cytidine + Orthophosphate (R02370, EC 3.1.3.6). Catalysed by 5'/3'-nucleotidase: surE.
